A KEGG organism pathway
Organism: Phalaenopsis equestris (Eukaryotes > Plants > Monocots > Orchid family)
Genes are placed on KEGG's reference pathway by orthology. The organism may not use every step.

Interactions and regulation (reference wiring, genes placed by orthology):
* Key: -> activation, -| inhibition, => induced expression, =| repressed expression, --- binding, -+- dissociation, ..> indirect effect, -/- lost interaction, ... state change.
* 110021698 [PABPC] group (110021698 [PABPC], 110021839 [PABPC], 110026039 [PABPC], 110026219 [PABPC], 110038578 [PABPC], 110038842 [PABPC]) -> 110021720 [CNOT7_8] group (110021720 [CNOT7_8], 110023439 [CNOT7_8], 110028188 [CNOT7_8], 110033294 [CNOT7_8])

Genes:
* 110032880: exosome complex component CSL4 [K07573]
* 110017902: exosome complex component RRP4 homolog [K03679]
* 110021482: LOW QUALITY PROTEIN: putative exosome complex component rrp40 [K03681]
* 110027352: exosome complex component RRP43 [K12586]
* 110028920: exosome complex component RRP41-like isoform X1 [K12587]
* 110025086: exosome complex component RRP42 [K12589]
* 110030439: exosome complex component RRP41 homolog isoform X1 [K11600]
* 110023189: exosome complex exonuclease RRP46 homolog isoform X1 [K12590]
* 110028573: LOW QUALITY PROTEIN: exosome complex component RRP45A-like [K03678]
* 110021071: exosome complex exonuclease RRP44 homolog A [K12585; EC 3.1.13.-]
* 110028566: protein RRP6-like 2 [K12591; EC 3.1.13.-]
* 110018020: nuclear nucleic acid-binding protein C1D [K12592]
* 110022876: uncharacterized protein LOC110022876 [K12593]
* 110036848: non-canonical poly(A) RNA polymerase PAPD5 [K03514; EC 2.7.7.19]
* 110027992: DExH-box ATP-dependent RNA helicase DExH10 [K12598; EC 5.6.2.6]
* 110030136: LOW QUALITY PROTEIN: DExH-box ATP-dependent RNA helicase DExH9 [K12598; EC 5.6.2.6]
* 110018192: LOW QUALITY PROTEIN: DExH-box ATP-dependent RNA helicase DExH11 [K12599; EC 5.6.2.6]
* 110021321: LOW QUALITY PROTEIN: tetratricopeptide repeat protein SKI3 [K12600]
* 110028901: WD repeat-containing protein VIP3 [K12602]
* 110020789: carbon catabolite repressor protein 4 homolog 1-like isoform X1 [K12603; EC 3.1.13.4]
* 110023510: carbon catabolite repressor protein 4 homolog 1-like [K12603; EC 3.1.13.4]
* 110031048: carbon catabolite repressor protein 4 homolog 4 isoform X1 [K12603; EC 3.1.13.4]
* 110033031: CCR4-NOT transcription complex subunit 1 isoform X1 [K12604]
* 110022427: probable NOT transcription complex subunit VIP2 [K12605]
* 110030390: probable NOT transcription complex subunit VIP2 isoform X1 [K12605]
* 110030694: CCR4-NOT transcription complex subunit 3 isoform X1 [K12580]
* 110020616: uncharacterized protein LOC110020616 isoform X1 [K10643; EC 2.3.2.27]
* 110022306: dentin sialophosphoprotein-like isoform X1 [K10643; EC 2.3.2.27]
* 110024146: uncharacterized protein LOC110024146 [K10643; EC 2.3.2.27]
* 110021720: probable CCR4-associated factor 1 homolog 7 [K12581]
* 110023439: probable CCR4-associated factor 1 homolog 7 [K12581]
* 110028188: probable CCR4-associated factor 1 homolog 7 [K12581]
* 110033294: probable CCR4-associated factor 1 homolog 11 [K12581]
* 110021100: cell differentiation protein RCD1 homolog [K12606]
* 110029237: cell differentiation protein RCD1 homolog isoform X1 [K12606]
* 110030090: cell differentiation protein RCD1 homolog isoform X1 [K12606]
* 110032058: cell differentiation protein RCD1 homolog isoform X1 [K12606]
* 110024000: CCR4-NOT transcription complex subunit 10 isoform X1 [K12607]
* 110017961: ABC transporter I family member 19-like [K12608]
* 110030121: ABC transporter I family member 20 [K12608]
* 110018053: DExH-box ATP-dependent RNA helicase DExH3 [K14442; EC 5.6.2.6]
* 110020943: DExH-box ATP-dependent RNA helicase DExH3-like isoform X1 [K14442; EC 5.6.2.6]
* 110022243: DExH-box ATP-dependent RNA helicase DExH1 [K14442; EC 5.6.2.6]
* 110039069: DExH-box ATP-dependent RNA helicase DExH6-like isoform X1 [K14442; EC 5.6.2.6]
* 110021708: poly(A)-specific ribonuclease PARN-like isoform X1 [K01148; EC 3.1.13.4]
* 110034529: poly(A)-specific ribonuclease PARN isoform X1 [K01148; EC 3.1.13.4]
* 110021698: polyadenylate-binding protein 7-like [K13126]
* 110021839: polyadenylate-binding protein 2-like isoform X1 [K13126]
* 110026039: polyadenylate-binding protein 3-like [K13126]
* 110026219: polyadenylate-binding protein 2-like [K13126]
* 110038578: polyadenylate-binding protein 2-like [K13126]
* 110038842: polyadenylate-binding protein 4-like isoform X1 [K13126]
* 110019884: mRNA-decapping enzyme-like protein [K12611; EC 3.-.-.-]
* 110023972: mRNA-decapping enzyme subunit 2 [K12613; EC 3.6.1.62]
* 110027129: DEAD-box ATP-dependent RNA helicase 8-like [K12614; EC 5.6.2.7]
* 110027226: DEAD-box ATP-dependent RNA helicase 8-like [K12614; EC 5.6.2.7]
* 110026997: enhancer of mRNA-decapping protein 4-like isoform X1 [K12616]
* 110027125: LOW QUALITY PROTEIN: enhancer of mRNA-decapping protein 4-like [K12616]
* 110022145: uncharacterized protein LOC110022145 isoform X1 [K12617]
* 110039143: protein PAT1 homolog 1-like [K12617]
* 110038885: 5'-3' exoribonuclease 3 isoform X1 [K12619; EC 3.1.13.-]
* 110020517: LOW QUALITY PROTEIN: sm-like protein LSM1B [K12620]
* 110037233: sm-like protein LSM1B [K12620]
* 110024589: sm-like protein LSM2 [K12621]
* 110026532: sm-like protein LSM3A [K12622]
* 110028010: probable U6 snRNA-associated Sm-like protein LSm4 [K12623]
* 110021899: sm-like protein LSM5 [K12624]
* 110035799: U6 snRNA-associated Sm-like protein LSm6 [K12625]
* 110038394: sm-like protein LSM7 isoform X1 [K12626]
* 110021941: enolase 2 [K01689; EC 4.2.1.11]
* 110022101: cytosolic enolase 3 [K01689; EC 4.2.1.11]
* 110022762: enolase 2-like [K01689; EC 4.2.1.11]
* 110030846: polyribonucleotide nucleotidyltransferase 2, mitochondrial isoform X1 [K00962; EC 2.7.7.8]
* 110031274: probable polyribonucleotide nucleotidyltransferase 1, chloroplastic isoform X1 [K00962; EC 2.7.7.8]
* 110025615: LOW QUALITY PROTEIN: uncharacterized protein LOC110025615 [K03654; EC 5.6.2.4]
* 110023658: ATP-dependent 6-phosphofructokinase 5, chloroplastic [K00850; EC 2.7.1.11]
* 110026975: ATP-dependent 6-phosphofructokinase 6-like isoform X1 [K00850; EC 2.7.1.11]
* 110029038: ATP-dependent 6-phosphofructokinase 2 [K00850; EC 2.7.1.11]
* 110029954: ATP-dependent 6-phosphofructokinase 3-like isoform X1 [K00850; EC 2.7.1.11]
* 110038928: ATP-dependent 6-phosphofructokinase 7-like [K00850; EC 2.7.1.11]
* 110021700: heat shock 70 kDa protein, mitochondrial-like [K04043]
* 110036523: heat shock 70 kDa protein, mitochondrial [K04043]
* 110018770: ruBisCO large subunit-binding protein subunit beta, chloroplastic [K04077; EC 5.6.1.7]
* 110021142: chaperonin CPN60-like 2, mitochondrial [K04077; EC 5.6.1.7]
* 110028727: ruBisCO large subunit-binding protein subunit alpha isoform X1 [K04077; EC 5.6.1.7]
* 110031420: chaperonin CPN60-2, mitochondrial [K04077; EC 5.6.1.7]
* 110033699: LOW QUALITY PROTEIN: ruBisCO large subunit-binding protein subunit alpha-like [K04077; EC 5.6.1.7]
* 110030045: 30S ribosomal protein 2, chloroplastic isoform X1 [K28431]

This pathway is RNA degradation - Phalaenopsis equestris.
KEGG pathway peq03018
Class: Genetic Information Processing > Folding, sorting and degradation

The correct processing, quality control and turnover of cellular RNA molecules are critical to many aspects in the expression of genetic information. In eukaryotes, two major pathways of mRNA decay exist and both pathways are initiated by poly(A) shortening of the mRNA. In the 5' to 3' pathway, this is followed by decapping which then permits the 5' to 3' exonucleolytic degradation of transcripts. In the 3' to 5' pathway, the exosome, a large multisubunit complex, plays a key role. The exosome exists in archaeal cells, too. In bacteria, endoribonuclease E, a key enzyme involved in RNA decay and processing, organizes a protein complex called degradosome. RNase E or R interacts with the phosphate-dependent exoribonuclease polynucleotide phosphorylase, DEAD-box helicases, and additional factors in the RNA-degrading complex.
